Organism: Cutibacterium porci. Proteins placed by automatic annotation (unreviewed entries).

Member: glucuronate isomerase (EC 5.3.1.12). Genes: uxaC (FYJ43_00960, A0A7K0J494)
  D-glucuronate = D-fructuronate [RHEA:13049]
  aldehydo-D-galacturonate = keto-D-tagaturonate [RHEA:27702]
Member: mannonate dehydratase (EC 4.2.1.8). Genes: uxuA (FYJ43_00950, A0A7K0J401)
  D-mannonate = 2-dehydro-3-deoxy-D-gluconate + H2O [RHEA:20097]

Pathway: pentose and glucuronate interconversion (carbohydrate metabolism) in Cutibacterium porci.
